Chlorella Ohadii GEM (fayazsoleymani/c_ohadii_GEM): sucrose biosynthesis I (from photosynthesis)
Organism: Chlorella ohadii
5 reactions and 17 genes.
The model file names no subsystems; reactions are grouped by the subsystem or pathway that their identifiers have in BiGG, VMH, KEGG or MetaCyc, so a group may be only a fragment of its pathway.

- ATP + 3-phospho-D-glycerate => 3-phospho-D-glyceroyl phosphate + ADP in the chloroplast. phosphoglycerate kinase;3-phosphoglycerate kinase (EC 2.7.2.3), encoded by KAI7841103.1 or KAI7844575.1.
- beta-D-fructose 1,6-bisphosphate [chloroplast] => pmet_F16ALDOLASE-RXN [0]. fructose-1,6-bisphosphate aldolase;D-fructose-1,6-bisphosphate D-glyceraldehyde-3-phosphate-lyase (glycerone-phosphate-forming);fructose bisphosphate aldolase;fructose-bisphosphate aldolase;D-fructose 1,6-bisphosphate aldolase (EC 4.1.2.13), encoded by KAI7844816.1 or KAI7838012.1 or KAI7840511.1 or KAI7838013.1 or KAI7840764.1.
- D-glucopyranose-6-phosphate [cytoplasm] => pmet_PGLUCISOM-RXN [0]. glucose-6-phosphate isomerase;phosphoglucose isomerase;phosphohexose isomerase;glucose 6-phosphate isomerase;Glucose-6-phosphate isomerase (EC 5.3.1.9), encoded by KAI7835527.1 and KAI7837397.1.
- beta-D-fructose 1,6-bisphosphate [chloroplast] + H2O [chloroplast] => pmet_F16BDEPHOS-RXN [0]. fructose-1,6-bisphosphatase;fructose 1,6-bisphosphatase;fructose-1,6-biphosphate phosphatase (EC 3.1.3.11), encoded by KAI7838948.1 or KAI7841302.1 or (KAI7839213.1 and KAI7842573.1).
- D-glyceraldehyde 3-phosphate [chloroplast] + phosphate [chloroplast] + NAD+ [chloroplast] => pmet_GAPOXNPHOSPHN-RXN [0]. glyceraldehyde-3-phosphate dehydrogenase;NAD-dependent glyceraldehyde-3-phosphate dehydrogenase;glyceraldehyde 3-phosphate dehydrogenase;NAD+-dependent glyceraldehyde-3-phosphate dehydrogenase_chloroplast (EC 1.2.1.12), encoded by KAI7835402.1 or KAI7839438.1 or KAI7837751.1 or KAI7835403.1.